Organism: Gossypium hirsutum
Source: MapMan bin assignment (PLAZA 5.0)

Genes assigned to this bin (2):
- Gohir.A09G214000
- Gohir.D09G216500

MapMan bin: Secondary metabolism > phenolics > flavonoid biosynthesis > isoflavonoids > 2-hydroxyisoflavanone dehydratase
Identifier: 9.2.2.9.2
Parent bin: Secondary metabolism > phenolics > flavonoid biosynthesis > isoflavonoids
